One subsystem of AGORA2 Bifidobacterium longum BXY01, a genome-scale metabolic model of Bifidobacterium longum BXY01, version 2.01: 100 reactions and 5 genes.

1. 3-methylbutanoyl-ACPmalonyl-[acyl-carrier-protein] C-acyltransferase (decarboxylating), EC 2.3.1.41
   3-methylbutanoyl-ACP,isovaleryl-ACP + H+ + Malonyl-[acyl-carrier protein] => 5-methyl-3-oxo-hexanoyl-ACP + acyl carrier protein + CO2  (cytosol)
   MetaNetX MNXR47561

2. 5-methyl-3-oxo-hexanoyl-ACPNADP+ oxidoreductase, EC 1.1.1.100
   5-methyl-3-oxo-hexanoyl-ACP + H+ + NADPH <=> 5-methyl-3-hydroxy-hexanoyl-ACP + NADP+  (cytosol)
   MetaNetX MNXR27659

3. 5-methyl-3-hydroxy-hexanoyl-ACP hydro-lyase, EC 4.2.1.59
   5-methyl-3-hydroxy-hexanoyl-ACP => 5-methyl-trans-hex-2-enoyl-ACP + H2O  (cytosol)
   MetaNetX MNXR27660

4. 5mthex2eACP[c][e]:nad[c]P+ oxidoreductase (A-specific), EC 1.3.1.10
   5-methyl-trans-hex-2-enoyl-ACP + H+ + NADPH => 5-methyl-hexanoyl-ACP + NADP+  (cytosol)
   MetaNetX MNXR27661

5. 5-methyl-hexanoyl-ACPmalonyl-[acyl-carrier-protein] C-acyltransferase (decarboxylating), EC 2.3.1.41
   5-methyl-hexanoyl-ACP + H+ + Malonyl-[acyl-carrier protein] => 7-methyl-3-oxo-octanoyl-ACP + acyl carrier protein + CO2  (cytosol)
   MetaNetX MNXR47562

6. 7-methyl-3-oxo-octanoyl-ACPNADP+ oxidoreductase, EC 1.1.1.100
   7-methyl-3-oxo-octanoyl-ACP + H+ + NADPH <=> 7-methyl-3-hydroxy-octanoyl-ACP + NADP+  (cytosol)
   MetaNetX MNXR27663

7. 7-methyl-3-hydroxy-octanoyl-ACP hydro-lyase, EC 4.2.1.59
   7-methyl-3-hydroxy-octanoyl-ACP => 7-methyl-trans-oct-2-enoyl-ACP + H2O  (cytosol)
   MetaNetX MNXR27664

8. 7mtoct2eACP[c][e]:nad[c]P+ oxidoreductase (A-specific), EC 1.3.1.10
   7-methyl-trans-oct-2-enoyl-ACP + H+ + NADPH => 7-methyl-octanoyl-ACP + NADP+  (cytosol)
   MetaNetX MNXR27665

9. 7-methyl-octanoyl-ACPmalonyl-[acyl-carrier-protein] C-acyltransferase (decarboxylating), EC 2.3.1.41
   7-methyl-octanoyl-ACP + H+ + Malonyl-[acyl-carrier protein] => 9-methyl-3-oxo-decanoyl-ACP + acyl carrier protein + CO2  (cytosol)
   MetaNetX MNXR47563

10. 9-methyl-3-oxo-decanoyl-ACPNADP+ oxidoreductase, EC 1.1.1.100
   9-methyl-3-oxo-decanoyl-ACP + H+ + NADPH <=> 9-methyl-3-hydroxy-decanoyl-ACP + NADP+  (cytosol)
   MetaNetX MNXR27667

11. 9-methyl-3-hydroxy-decanoyl-ACP hydro-lyase, EC 4.2.1.59
   9-methyl-3-hydroxy-decanoyl-ACP => 9-methyl-trans-dec-2-enoyl-ACP + H2O  (cytosol)
   MetaNetX MNXR27668

12. 9-methyl-trans-dec-2-enoyl-ACPNAD+ oxidoreductase (A-specific), EC 1.3.1.9
   9-methyl-trans-dec-2-enoyl-ACP + H+ + NADH => 9-methyl-decanoyl-ACP + NAD+  (cytosol)
   MetaNetX MNXR27715

13. 9-methyl-decanoyl-ACPmalonyl-[acyl-carrier-protein] C-acyltransferase (decarboxylating), EC 2.3.1.41
   9-methyl-decanoyl-ACP + H+ + Malonyl-[acyl-carrier protein] => 11-methyl-3-oxo-dodecanoyl-ACP + acyl carrier protein + CO2  (cytosol)
   MetaNetX MNXR47564

14. 11-methyl-3-oxo-dodecanoyl-ACPNADP+ oxidoreductase, EC 1.1.1.100
   11-methyl-3-oxo-dodecanoyl-ACP + H+ + NADPH <=> 11-methyl-3-hydroxy-dodecanoyl-ACP + NADP+  (cytosol)
   MetaNetX MNXR27671

15. 11-methyl-3-hydroxy-dodecanoyl-ACP hydro-lyase, EC 4.2.1.59
   11-methyl-3-hydroxy-dodecanoyl-ACP => 11-methyl-trans-dodec-2-enoyl-ACP + H2O  (cytosol)
   MetaNetX MNXR27672

16. 11-methyl-trans-dodec-2-enoyl-ACPNAD+ oxidoreductase (A-specific), EC 1.3.1.9
   11-methyl-trans-dodec-2-enoyl-ACP + H+ + NADH => 11-methyl-dodecanoyl-ACP + NAD+  (cytosol)
   MetaNetX MNXR27716

17. 11-methyl-dodecanoyl-ACPmalonyl-[acyl-carrier-protein] C-acyltransferase (decarboxylating), EC 2.3.1.41
   11-methyl-dodecanoyl-ACP + H+ + Malonyl-[acyl-carrier protein] => 13-methyl-3-oxo-tetra-decanoyl-ACP + acyl carrier protein + CO2  (cytosol)
   MetaNetX MNXR47565

18. 13-methyl-3-oxo-tetra-decanoyl-ACPNADP+ oxidoreductase, EC 1.1.1.100
   13-methyl-3-oxo-tetra-decanoyl-ACP + H+ + NADPH <=> 13-methyl-3-hydroxy-tetra-decanoyl-ACP + NADP+  (cytosol)
   MetaNetX MNXR27675

19. 13-methyl-3-hydroxy-tetra-decanoyl-ACP hydro-lyase, EC 4.2.1.59
   13-methyl-3-hydroxy-tetra-decanoyl-ACP => 13-methyl-trans-tetra-dec-2-enoyl-ACP + H2O  (cytosol)
   MetaNetX MNXR27676

20. 13-methyl-trans-tetra-dec-2-enoyl-ACPNAD+ oxidoreductase (A-specific), EC 1.3.1.9
   13-methyl-trans-tetra-dec-2-enoyl-ACP + H+ + NADH => 13-methyl-tetra-decanoyl-ACP + NAD+  (cytosol)
   MetaNetX MNXR27717

21. 13-methyl-tetra-decanoyl-ACPmalonyl-[acyl-carrier-protein] C-acyltransferase (decarboxylating), EC 2.3.1.41
   13-methyl-tetra-decanoyl-ACP + H+ + Malonyl-[acyl-carrier protein] => 15-methyl-3-oxo-hexa-decanoyl-ACP + acyl carrier protein + CO2  (cytosol)
   MetaNetX MNXR47566

22. 15-methyl-3-oxo-hexa-decanoyl-ACPNADP+ oxidoreductase, EC 1.1.1.100
   15-methyl-3-oxo-hexa-decanoyl-ACP + H+ + NADPH <=> 15-methyl-3-hydroxy-hexa-decanoyl-ACP + NADP+  (cytosol)
   MetaNetX MNXR27679

23. 15-methyl-3-hydroxy-hexa-decanoyl-ACP hydro-lyase, EC 4.2.1.59
   15-methyl-3-hydroxy-hexa-decanoyl-ACP => 15-methyl-trans-hexa-dec-2-enoyl-ACP + H2O  (cytosol)
   MetaNetX MNXR27680

24. 15mtpalm2eACP[c][e]:nad[c]P+ oxidoreductase (A-specific), EC 1.3.1.10
   15-methyl-trans-hexa-dec-2-enoyl-ACP + H+ + NADPH => 15-methyl-hexa-decanoyl-ACP + NADP+  (cytosol)
   MetaNetX MNXR27681

25. 4-methyl-3-oxo-hexanoyl-ACPmalonyl-[acyl-carrier-protein] C-acyltransferase (decarboxylating), EC 2.3.1.41
   2-methylbutanoyl-ACP,2-methylbutyryl-ACP + H+ + Malonyl-[acyl-carrier protein] => 4-methyl-3-oxo-hexanoyl-ACP + acyl carrier protein + CO2  (cytosol)
   MetaNetX MNXR47554

26. 4-methyl-3-oxo-hexanoyl-ACPNADP+ oxidoreductase, EC 1.1.1.100
   4-methyl-3-oxo-hexanoyl-ACP + H+ + NADPH <=> 4-methyl-3-hydroxy-hexanoyl-ACP + NADP+  (cytosol)
   MetaNetX MNXR27634

27. 4-methyl-3-hydroxy-hexanoyl-ACP hydro-lyase, EC 4.2.1.59
   4-methyl-3-hydroxy-hexanoyl-ACP => 4-methyl-trans-hex-2-enoyl-ACP + H2O  (cytosol)
   MetaNetX MNXR27635

28. 4mthex2eACP[c][e]:nad[c]P+ oxidoreductase (A-specific), EC 1.3.1.10
   4-methyl-trans-hex-2-enoyl-ACP + H+ + NADPH => 4-methyl-hexanoyl-ACP + NADP+  (cytosol)
   MetaNetX MNXR27636

29. 4-methyl-hexanoyl-ACPmalonyl-[acyl-carrier-protein] C-acyltransferase (decarboxylating), EC 2.3.1.41
   4-methyl-hexanoyl-ACP + H+ + Malonyl-[acyl-carrier protein] => 6-methyl-3-oxo-octanoyl-ACP + acyl carrier protein + CO2  (cytosol)
   MetaNetX MNXR47555

30. 6-methyl-3-oxo-octanoyl-ACPNADP+ oxidoreductase, EC 1.1.1.100
   6-methyl-3-oxo-octanoyl-ACP + H+ + NADPH <=> 6-methyl-3-hydroxy-octanoyl-ACP + NADP+  (cytosol)
   MetaNetX MNXR27638

31. 6-methyl-3-hydroxy-octanoyl-ACP hydro-lyase, EC 4.2.1.59
   6-methyl-3-hydroxy-octanoyl-ACP => 6-methyl-trans-oct-2-enoyl-ACP + H2O  (cytosol)
   MetaNetX MNXR27639

32. 6-methyl-trans-oct-2-enoyl-ACPNAD+ oxidoreductase (A-specific), EC 1.3.1.9
   6-methyl-trans-oct-2-enoyl-ACP + H+ + NADH => 6-methyl-octanoyl-ACP + NAD+  (cytosol)
   MetaNetX MNXR27708

33. 6-methyl-octanoyl-ACPmalonyl-[acyl-carrier-protein] C-acyltransferase (decarboxylating), EC 2.3.1.41
   6-methyl-octanoyl-ACP + H+ + Malonyl-[acyl-carrier protein] => 8-methyl-3-oxo-decanoyl-ACP + acyl carrier protein + CO2  (cytosol)
   MetaNetX MNXR47556

34. 8-methyl-3-oxo-decanoyl-ACPNADP+ oxidoreductase, EC 1.1.1.100
   8-methyl-3-oxo-decanoyl-ACP + H+ + NADPH <=> 8-methyl-3-hydroxy-decanoyl-ACP + NADP+  (cytosol)
   MetaNetX MNXR27642

35. 8-methyl-3-hydroxy-decanoyl-ACP hydro-lyase, EC 4.2.1.59
   8-methyl-3-hydroxy-decanoyl-ACP => 8-methyl-trans-dec-2-enoyl-ACP + H2O  (cytosol)
   MetaNetX MNXR27643

36. 8-methyl-trans-dec-2-enoyl-ACPNAD+ oxidoreductase (A-specific), EC 1.3.1.9
   8-methyl-trans-dec-2-enoyl-ACP + H+ + NADH => 8-methyl-decanoyl-ACP + NAD+  (cytosol)
   MetaNetX MNXR27709

37. 8-methyl-decanoyl-ACPmalonyl-[acyl-carrier-protein] C-acyltransferase (decarboxylating), EC 2.3.1.41
   8-methyl-decanoyl-ACP + H+ + Malonyl-[acyl-carrier protein] => 10-methyl-3-oxo-dodecanoyl-ACP + acyl carrier protein + CO2  (cytosol)
   MetaNetX MNXR47557

38. 10-methyl-3-oxo-dodecanoyl-ACPNADP+ oxidoreductase, EC 1.1.1.100
   10-methyl-3-oxo-dodecanoyl-ACP + H+ + NADPH <=> 10-methyl-3-hydroxy-dodecanoyl-ACP + NADP+  (cytosol)
   MetaNetX MNXR27646

39. 10-methyl-3-hydroxy-dodecanoyl-ACP hydro-lyase, EC 4.2.1.59
   10-methyl-3-hydroxy-dodecanoyl-ACP => 10-methyl-trans-dodec-2-enoyl-ACP + H2O  (cytosol)
   MetaNetX MNXR27647

40. 10mtddec2eACP[c][e]:nad[c]P+ oxidoreductase (A-specific), EC 1.3.1.10
   10-methyl-trans-dodec-2-enoyl-ACP + H+ + NADPH => 10-methyl-dodecanoyl-ACP + NADP+  (cytosol)
   MetaNetX MNXR27648

41. 10-methyl-dodecanoyl-ACPmalonyl-[acyl-carrier-protein] C-acyltransferase (decarboxylating), EC 2.3.1.41
   10-methyl-dodecanoyl-ACP + H+ + Malonyl-[acyl-carrier protein] => 12-methyl-3-oxo-tetra-decanoyl-ACP + acyl carrier protein + CO2  (cytosol)
   MetaNetX MNXR47558

42. 12-methyl-3-oxo-tetra-decanoyl-ACPNADP+ oxidoreductase, EC 1.1.1.100
   12-methyl-3-oxo-tetra-decanoyl-ACP + H+ + NADPH <=> 12-methyl-3-hydroxy-tetra-decanoyl-ACP + NADP+  (cytosol)
   MetaNetX MNXR27650

43. 12-methyl-3-hydroxy-tetra-decanoyl-ACP hydro-lyase, EC 4.2.1.59
   12-methyl-3-hydroxy-tetra-decanoyl-ACP => 12-methyl-trans-tetra-dec-2-enoyl-ACP + H2O  (cytosol)
   MetaNetX MNXR27651

44. 12-methyl-trans-tetra-dec-2-enoyl-ACPNAD+ oxidoreductase (A-specific), EC 1.3.1.9
   12-methyl-trans-tetra-dec-2-enoyl-ACP + H+ + NADH => 12-methyl-tetra-decanoyl-ACP + NAD+  (cytosol)
   MetaNetX MNXR27711

45. 12-methyl-tetra-decanoyl-ACPmalonyl-[acyl-carrier-protein] C-acyltransferase (decarboxylating), EC 2.3.1.41
   12-methyl-tetra-decanoyl-ACP + H+ + Malonyl-[acyl-carrier protein] => 14-methyl-3-oxo-hexa-decanoyl-ACP + acyl carrier protein + CO2  (cytosol)
   MetaNetX MNXR47559

46. 14-methyl-3-oxo-hexa-decanoyl-ACPNADP+ oxidoreductase, EC 1.1.1.100
   14-methyl-3-oxo-hexa-decanoyl-ACP + H+ + NADPH <=> 14-methyl-3-hydroxy-hexa-decanoyl-ACP + NADP+  (cytosol)
   MetaNetX MNXR27654

47. 14-methyl-3-hydroxy-hexa-decanoyl-ACP hydro-lyase, EC 4.2.1.59
   14-methyl-3-hydroxy-hexa-decanoyl-ACP => 14-methyl-trans-hexa-dec-2-enoyl-ACP + H2O  (cytosol)
   MetaNetX MNXR27655

48. 14mtpalm2eACP[c][e]:nad[c]P+ oxidoreductase (A-specific), EC 1.3.1.10
   14-methyl-trans-hexa-dec-2-enoyl-ACP + H+ + NADPH => 14-methyl-hexa-decanoyl-ACP + NADP+  (cytosol)
   MetaNetX MNXR27656

49. Fatty-Acid- Coenzyme A Ligase (Tetradecanoate), EC 6.2.1.3
   ATP + CoA + tetradecanoate (n-C14:0) => AMP + Diphosphate + Tetradecanoyl-CoA (n-C14:0CoA)  (cytosol)
   Genes: Bifidobacterium_longum_BXY01__.RAST.CDS.940 or Bifidobacterium_longum_BXY01__.RAST.CDS.435 or Bifidobacterium_longum_BXY01__.RAST.CDS.1638 or Bifidobacterium_longum_BXY01__.RAST.CDS.1164

50. C160 Fatty Acid Activation, EC 6.2.1.3
   ATP + CoA + Hexadecanoate (n-C16:0) => AMP + Palmitoyl-CoA (n-C16:0CoA) + Diphosphate  (cytosol)
   Genes: Bifidobacterium_longum_BXY01__.RAST.CDS.1164 or Bifidobacterium_longum_BXY01__.RAST.CDS.1638 or Bifidobacterium_longum_BXY01__.RAST.CDS.435 or Bifidobacterium_longum_BXY01__.RAST.CDS.940

51. Fatty-Acid- Coenzyme A Ligase (Hexadecenoate)
   ATP + CoA + Hexadecenoate (n-C16:1) <=> AMP + Hexadecenoyl-CoA (n-C16:1CoA) + Diphosphate  (cytosol)
   Genes: Bifidobacterium_longum_BXY01__.RAST.CDS.435 or Bifidobacterium_longum_BXY01__.RAST.CDS.1164 or Bifidobacterium_longum_BXY01__.RAST.CDS.1638 or Bifidobacterium_longum_BXY01__.RAST.CDS.940
   MetaNetX MNXR99156

52. C180 Fatty Acid Activation, EC 6.2.1.3
   ATP + CoA + octadecanoate (n-C18:0) => AMP + Diphosphate + Stearoyl-CoA (n-C18:0CoA)  (cytosol)
   Genes: Bifidobacterium_longum_BXY01__.RAST.CDS.940 or Bifidobacterium_longum_BXY01__.RAST.CDS.435 or Bifidobacterium_longum_BXY01__.RAST.CDS.1638 or Bifidobacterium_longum_BXY01__.RAST.CDS.1164

53. C181 Fatty Acid Activation, EC 6.2.1.3
   ATP + CoA + octadecenoate (n-C18:1) => AMP + Octadecenoyl-CoA (n-C18:1CoA) + Diphosphate  (cytosol)
   Genes: Bifidobacterium_longum_BXY01__.RAST.CDS.940 or Bifidobacterium_longum_BXY01__.RAST.CDS.1638 or Bifidobacterium_longum_BXY01__.RAST.CDS.1164 or Bifidobacterium_longum_BXY01__.RAST.CDS.435

54. fatty-acid--CoA ligase (ANTEISO15), EC 6.2.1.3
   ATP + CoA + Fatty acid (Anteiso-C15:0) <=> fa4coa,Anteiso-C15:0 CoA Anteisopentadecanoyl-CoA + AMP + Diphosphate  (cytosol)
   Genes: Bifidobacterium_longum_BXY01__.RAST.CDS.1164 or Bifidobacterium_longum_BXY01__.RAST.CDS.1638 or Bifidobacterium_longum_BXY01__.RAST.CDS.435 or Bifidobacterium_longum_BXY01__.RAST.CDS.940
   MetaNetX MNXR27602

55. fatty-acid--CoA ligase (ANTEISO17), EC 6.2.1.3
   ATP + CoA + Fatty acid (Anteiso-C17:0) <=> fa12coa,Anteiso-C17:0 CoA Anteisoheptadecanoyl-CoA + AMP + Diphosphate  (cytosol)
   Genes: Bifidobacterium_longum_BXY01__.RAST.CDS.1638 or Bifidobacterium_longum_BXY01__.RAST.CDS.1164 or Bifidobacterium_longum_BXY01__.RAST.CDS.435 or Bifidobacterium_longum_BXY01__.RAST.CDS.940
   MetaNetX MNXR27605

56. fatty-acid--CoA ligase (ISO14), EC 6.2.1.3
   ATP + CoA + Fatty acid (Iso-C14:0) <=> AMP + fa1coa,Iso-C14:0 CoA Isotetradecanoyl-CoA + Diphosphate  (cytosol)
   Genes: Bifidobacterium_longum_BXY01__.RAST.CDS.1638 or Bifidobacterium_longum_BXY01__.RAST.CDS.1164 or Bifidobacterium_longum_BXY01__.RAST.CDS.435 or Bifidobacterium_longum_BXY01__.RAST.CDS.940
   MetaNetX MNXR27601

57. fatty-acid--CoA ligase (ISO15), EC 6.2.1.3
   ATP + CoA + Fatty acid (Iso-C15:0) <=> AMP + fa3coa,Iso-C15:0 CoA Isopentadecanoyl-CoA + Diphosphate  (cytosol)
   Genes: Bifidobacterium_longum_BXY01__.RAST.CDS.940 or Bifidobacterium_longum_BXY01__.RAST.CDS.1164 or Bifidobacterium_longum_BXY01__.RAST.CDS.1638 or Bifidobacterium_longum_BXY01__.RAST.CDS.435
   MetaNetX MNXR27603

58. fatty-acid--CoA ligase (ISO16), EC 6.2.1.3
   ATP + CoA + Fatty acid (iso-C16:0) <=> AMP + fa6coa,Iso-C16:0 CoA Isohexadecanoyl-CoA + Diphosphate  (cytosol)
   Genes: Bifidobacterium_longum_BXY01__.RAST.CDS.940 or Bifidobacterium_longum_BXY01__.RAST.CDS.435 or Bifidobacterium_longum_BXY01__.RAST.CDS.1638 or Bifidobacterium_longum_BXY01__.RAST.CDS.1164
   MetaNetX MNXR27604

59. fatty-acid--CoA ligase (ISO17), EC 6.2.1.3
   ATP + CoA + Fatty acid (Iso-C17:0) <=> AMP + fa11coa, Iso-C17:0 CoA Isoheptadecanoyl-CoA + Diphosphate  (cytosol)
   Genes: Bifidobacterium_longum_BXY01__.RAST.CDS.940 or Bifidobacterium_longum_BXY01__.RAST.CDS.1164 or Bifidobacterium_longum_BXY01__.RAST.CDS.1638 or Bifidobacterium_longum_BXY01__.RAST.CDS.435
   MetaNetX MNXR27606

60. 3-hydroxyacyl-CoA dehydrogenase (acetoacetyl-CoA), EC 1.1.1.35
   Acetoacetyl-CoA + H+ + NADH <=> (S)-3-hydroxybutanoyl-CoA(4-) + NAD+  (cytosol)
   Genes: unknown gene and Bifidobacterium_longum_BXY01__.RAST.CDS.1489
   MetaNetX MNXR2899

61. 3-hydroxyacyl-CoA dehydrogenase (3-oxohexanoyl-CoA), EC 1.1.1.35
   3-Oxohexanoyl-CoA + H+ + NADH <=> (S)-3-Hydroxyhexanoyl-CoA + NAD+  (cytosol)
   Genes: unknown gene and Bifidobacterium_longum_BXY01__.RAST.CDS.1489
   MetaNetX MNXR2901

62. 3-hydroxyacyl-CoA dehydrogenase (3-oxooctanoyl-CoA), EC 1.1.1.35
   3-Oxooctanoyl-CoA + H+ + NADH <=> (S)-3-Hydroxyoctanoyl-CoA + NAD+  (cytosol)
   Genes: Bifidobacterium_longum_BXY01__.RAST.CDS.1489 and unknown gene
   MetaNetX MNXR2902

63. 3-hydroxyacyl-CoA dehydrogenase (3-oxodecanoyl-CoA), EC 1.1.1.35
   3-Oxodecanoyl-CoA + H+ + NADH <=> (S)-3-Hydroxydecanoyl-CoA + NAD+  (cytosol)
   Genes: Bifidobacterium_longum_BXY01__.RAST.CDS.1489 and unknown gene
   MetaNetX MNXR2903

64. 3-hydroxyacyl-CoA dehydrogenase (3-oxododecanoyl-CoA), EC 1.1.1.35
   3-Oxododecanoyl-CoA + H+ + NADH <=> (S)-3-Hydroxydodecanoyl-CoA + NAD+  (cytosol)
   Genes: unknown gene and Bifidobacterium_longum_BXY01__.RAST.CDS.1489
   MetaNetX MNXR2904

65. 3-hydroxyacyl-CoA dehydrogenase (3-oxotetradecanoyl-CoA), EC 1.1.1.35
   3-Oxotetradecanoyl-CoA + H+ + NADH <=> (S)-3-Hydroxytetradecanoyl-CoA + NAD+  (cytosol)
   Genes: unknown gene and Bifidobacterium_longum_BXY01__.RAST.CDS.1489
   MetaNetX MNXR2905

66. 3-hydroxyacyl-CoA dehydrogenase (3-oxohexadecanoyl-CoA), EC 1.1.1.35
   3-oxopalmitoyl-CoA(4-) + H+ + NADH <=> (S)-3-Hydroxyhexadecanoyl-CoA + NAD+  (cytosol)
   Genes: unknown gene and Bifidobacterium_longum_BXY01__.RAST.CDS.1489
   MetaNetX MNXR2906

67. 3-hydroxyacyl-CoA dehydrogenase (2-Methylacetoacetyl-CoA), EC 1.1.1.35
   (2S,3S)-3-hydroxy-2-methylbutanoyl-CoA(4-) + NAD+ <=> 2-methylacetoacetyl-CoA(4-) + H+ + NADH  (cytosol)
   Genes: unknown gene and Bifidobacterium_longum_BXY01__.RAST.CDS.1489
   MetaNetX MNXR2909

68. 3-hydroxyadipyl-CoA dehydrogenase (NADH), EC 1.1.1.35
   (3S)-3-Hydroxyadipyl-CoA + NAD+ => H+ + NADH + 3-Oxoadipyl-CoA  (cytosol)
   Genes: unknown gene and Bifidobacterium_longum_BXY01__.RAST.CDS.1489
   MetaNetX MNXR60328

69. beta-ketoacyl-ACP synthase, EC 2.3.1.41
   Acetyl-ACP + H+ + Malonyl-[acyl-carrier protein] => acyl carrier protein + Acetoacetyl-ACP + CO2  (cytosol)
   MetaNetX MNXR83172

70. 3-oxoacyl-[acyl-carrier-protein] reductase (n-C4:0), EC 1.1.1.100
   Acetoacetyl-ACP + H+ + NADPH <=> (3R)-3-Hydroxyacyl-[acyl-carrier protein] + NADP+  (cytosol)
   MetaNetX MNXR74285

71. 3-hydroxyacyl-[acyl-carrier-protein] dehydratase (n-C4:0), EC 4.2.1.59
   (3R)-3-Hydroxyacyl-[acyl-carrier protein] => But-2-enoyl-[acyl-carrier protein] + H2O  (cytosol)
   MetaNetX MNXR71008

72. enoyl-[acyl-carrier-protein] reductase (NADH) (n-C4:0), EC 1.3.1.9
   But-2-enoyl-[acyl-carrier protein] + H+ + NADH => Butyryl-ACP (n-C4:0ACP) + NAD+  (cytosol)

73. 3-oxoacyl-[acyl-carrier-protein] synthase (n-C6:0), EC 2.3.1.41
   Butyryl-ACP (n-C4:0ACP) + H+ + Malonyl-[acyl-carrier protein] => 3-Oxohexanoyl-[acyl-carrier protein] + acyl carrier protein + CO2  (cytosol)
   MetaNetX MNXR81385

74. 3-oxoacyl-[acyl-carrier-protein] reductase (n-C6:0), EC 1.1.1.100
   3-Oxohexanoyl-[acyl-carrier protein] + H+ + NADPH <=> (R)-3-Hydroxyhexanoyl-[acyl-carrier protein] + NADP+  (cytosol)
   MetaNetX MNXR68190

75. 3-hydroxyacyl-[acyl-carrier-protein] dehydratase (n-C6:0), EC 4.2.1.59
   (R)-3-Hydroxyhexanoyl-[acyl-carrier protein] => H2O + trans-Hex-2-enoyl-[acyl-carrier protein]  (cytosol)
   MetaNetX MNXR68177

76. enoyl-[acyl-carrier-protein] reductase (NADH) (n-C6:0), EC 1.3.1.9
   H+ + NADH + trans-Hex-2-enoyl-[acyl-carrier protein] => Hexanoyl-ACP (n-C6:0ACP) + NAD+  (cytosol)
   MetaNetX MNXR68780

77. 3-oxoacyl-[acyl-carrier-protein] synthase (n-C8:0), EC 2.3.1.41
   H+ + Hexanoyl-ACP (n-C6:0ACP) + Malonyl-[acyl-carrier protein] => 3-Oxooctanoyl-[acyl-carrier protein] + acyl carrier protein + CO2  (cytosol)
   MetaNetX MNXR81386

78. 3-oxoacyl-[acyl-carrier-protein] reductase (n-C8:0), EC 1.1.1.100
   3-Oxooctanoyl-[acyl-carrier protein] + H+ + NADPH <=> (R)-3-Hydroxyoctanoyl-[acyl-carrier protein] + NADP+  (cytosol)
   MetaNetX MNXR68191

79. 3-hydroxyacyl-[acyl-carrier-protein] dehydratase (n-C8:0), EC 4.2.1.59
   (R)-3-Hydroxyoctanoyl-[acyl-carrier protein] => H2O + trans-Oct-2-enoyl-[acyl-carrier protein]  (cytosol)
   MetaNetX MNXR68178

80. enoyl-[acyl-carrier-protein] reductase (NADH) (n-C8:0), EC 1.3.1.9
   H+ + NADH + trans-Oct-2-enoyl-[acyl-carrier protein] => NAD+ + Octanoyl-ACP (n-C8:0ACP)  (cytosol)
   MetaNetX MNXR68782

81. 3-oxoacyl-[acyl-carrier-protein] synthase (n-C10:0), EC 2.3.1.41
   H+ + Malonyl-[acyl-carrier protein] + Octanoyl-ACP (n-C8:0ACP) => 3-Oxodecanoyl-[acyl-carrier protein] + acyl carrier protein + CO2  (cytosol)
   MetaNetX MNXR81380

82. 3-oxoacyl-[acyl-carrier-protein] reductase (n-C10:0), EC 1.1.1.100
   3-Oxodecanoyl-[acyl-carrier protein] + H+ + NADPH <=> (R)-3-Hydroxydecanoyl-[acyl-carrier protein] + NADP+  (cytosol)
   MetaNetX MNXR68183

83. 3-hydroxyacyl-[acyl-carrier-protein] dehydratase (n-C10:0), EC 4.2.1.59
   (R)-3-Hydroxydecanoyl-[acyl-carrier protein] => H2O + trans-Dec-2-enoyl-[acyl-carrier protein]  (cytosol)
   MetaNetX MNXR68167

84. enoyl-[acyl-carrier-protein] reductase (NADH) (n-C10:0), EC 1.3.1.9
   H+ + NADH + trans-Dec-2-enoyl-[acyl-carrier protein] => Decanoyl-ACP (n-C10:0ACP) + NAD+  (cytosol)
   MetaNetX MNXR68768

85. 3-oxoacyl-[acyl-carrier-protein] synthase (n-C12:0), EC 2.3.1.41
   Decanoyl-ACP (n-C10:0ACP) + H+ + Malonyl-[acyl-carrier protein] => 3-Oxododecanoyl-[acyl-carrier protein] + acyl carrier protein + CO2  (cytosol)
   MetaNetX MNXR81381

86. 3-oxoacyl-[acyl-carrier-protein] reductase (n-C12:0), EC 1.1.1.100
   3-Oxododecanoyl-[acyl-carrier protein] + H+ + NADPH <=> (R)-3-Hydroxydodecanoyl-[acyl-carrier protein] + NADP+  (cytosol)
   MetaNetX MNXR68184

87. 3-hydroxyacyl-[acyl-carrier-protein] dehydratase (n-C12:0), EC 4.2.1.59
   (R)-3-Hydroxydodecanoyl-[acyl-carrier protein] => H2O + trans-Dodec-2-enoyl-[acyl-carrier protein]  (cytosol)
   MetaNetX MNXR68168

88. enoyl-[acyl-carrier-protein] reductase (NADH) (n-C12:0), EC 1.3.1.9
   H+ + NADH + trans-Dodec-2-enoyl-[acyl-carrier protein] => Dodecanoyl-ACP (n-C12:0ACP) + NAD+  (cytosol)
   MetaNetX MNXR68770

89. 3-oxoacyl-[acyl-carrier-protein] synthase (n-C14:0), EC 2.3.1.41
   Dodecanoyl-ACP (n-C12:0ACP) + H+ + Malonyl-[acyl-carrier protein] => 3-Oxotetradecanoyl-[acyl-carrier protein] + acyl carrier protein + CO2  (cytosol)
   MetaNetX MNXR81382

90. 3-oxoacyl-[acyl-carrier-protein] reductase (n-C14:0), EC 1.1.1.100
   3-Oxotetradecanoyl-[acyl-carrier protein] + H+ + NADPH <=> (R)-3-Hydroxytetradecanoyl-[acyl-carrier protein] + NADP+  (cytosol)
   MetaNetX MNXR68185

91. 3-hydroxyacyl-[acyl-carrier-protein] dehydratase (n-C14:0), EC 4.2.1.59
   (R)-3-Hydroxytetradecanoyl-[acyl-carrier protein] => H2O + trans-Tetradec-2-enoyl-[acyl-carrier protein]  (cytosol)
   MetaNetX MNXR68170

92. enoyl-[acyl-carrier-protein] reductase (NADH) (n-C14:0), EC 1.3.1.9
   H+ + NADH + trans-Tetradec-2-enoyl-[acyl-carrier protein] => Myristoyl-ACP (n-C14:0ACP) + NAD+  (cytosol)
   MetaNetX MNXR68773

93. 3-oxoacyl-[acyl-carrier-protein] synthase (n-C16:0), EC 2.3.1.41
   H+ + Malonyl-[acyl-carrier protein] + Myristoyl-ACP (n-C14:0ACP) => 3-Oxohexadecanoyl-[acyl-carrier protein] + acyl carrier protein + CO2  (cytosol)
   MetaNetX MNXR81383

94. 3-oxoacyl-[acyl-carrier-protein] reductase (n-C16:0), EC 1.1.1.100
   3-Oxohexadecanoyl-[acyl-carrier protein] + H+ + NADPH <=> R-3-hydroxypalmitoyl-[acyl-carrier protein] + NADP+  (cytosol)
   MetaNetX MNXR68186

95. 3-hydroxyacyl-[acyl-carrier-protein] dehydratase (n-C16:0), EC 4.2.1.59
   R-3-hydroxypalmitoyl-[acyl-carrier protein] => H2O + trans-Hexadec-2-enoyl-[acyl-carrier protein]  (cytosol)
   MetaNetX MNXR68172

96. enoyl-[acyl-carrier-protein] reductase (NADH) (n-C16:0), EC 1.3.1.9
   H+ + NADH + trans-Hexadec-2-enoyl-[acyl-carrier protein] => NAD+ + Palmitoyl-ACP (n-C16:0ACP)  (cytosol)
   MetaNetX MNXR74372

97. 3-oxoacyl-[acyl-carrier-protein] synthase (n-C18:0), EC 2.3.1.41
   H+ + Malonyl-[acyl-carrier protein] + Palmitoyl-ACP (n-C16:0ACP) => 3-Oxooctadecanoyl-[acyl-carrier protein] + acyl carrier protein + CO2  (cytosol)
   MetaNetX MNXR79893

98. 3-oxoacyl-[acyl-carrier-protein] reductase (n-C18:0), EC 1.1.1.100
   3-Oxooctadecanoyl-[acyl-carrier protein] + H+ + NADPH <=> (R)-3-Hydroxyoctadecanoyl-[acyl-carrier protein] + NADP+  (cytosol)
   MetaNetX MNXR27735

99. 3-hydroxyacyl-[acyl-carrier-protein] dehydratase (n-C18:0), EC 4.2.1.59
   (R)-3-Hydroxyoctadecanoyl-[acyl-carrier protein] => H2O + trans-octadec-2-enoyl-[acyl-carrier protein]  (cytosol)
   MetaNetX MNXR27736

100. enoyl-[acyl-carrier-protein] reductase (NADH) (n-C18:0), EC 1.3.1.9
   H+ + NADH + trans-octadec-2-enoyl-[acyl-carrier protein] => NAD+ + Octadecanoyl-ACP (n-C18:0ACP)  (cytosol)
   MetaNetX MNXR27738

Subsystem: Fatty acid synthesis